Carbohydrate-active enzymes of one genome, by CAZy family (locus or protein name [GenBank protein]).
Glycoside Hydrolases (GH) in 36 proteins; GlycosylTransferases (GT) in 37 proteins; Polysaccharide Lyases (PL) in 2 proteins; Carbohydrate Esterases (CE) in 4 proteins; Auxiliary Activitys (AA) in 2 proteins; Carbohydrate-Binding Modules (CBM) in 9 proteins

GH2
  Smal_1779 [ACF51483.1]
GH3
  Smal_2968 [ACF52667.1]
  Smal_0331 [ACF50036.1]
  Smal_2371 [ACF52074.1]
GH5
  Smal_1163 [ACF50868.1]
GH13
  Smal_1017 [ACF50722.1]
  Smal_1022 [ACF50727.1]
GH15
  Smal_3154 [ACF52853.1]
GH18
  Smal_2809 [ACF52509.1]
GH19
  Smal_2437 [ACF52140.1]
GH20
  Smal_3427 [ACF53126.1]
GH23
  Smal_0406 [ACF50111.1]
  Smal_3413 [ACF53112.1]
  Smal_1360 [ACF51065.1]
GH23+CBM50
  Smal_0841 [ACF50546.1]
  Smal_2861 [ACF52561.1]
GH31+CBM32+CBM51
  Smal_3814 [ACF53513.1]
GH73
  Smal_1898 [ACF51602.1]
GH92
  Smal_1774 [ACF51478.1]
  Smal_2174 [ACF51878.1]
  Smal_3350 [ACF53049.1]
GH97
  Smal_1019 [ACF50724.1]
GH102
  Smal_0119 [ACF49824.1]
GH103
  Smal_3997 [ACF53696.1]
  Smal_3448 [ACF53147.1]
GH104
  Smal_0896 [ACF50601.1]
  Smal_2511 [ACF52212.1]
GH109
  SmalDRAFT_3774 [EAX23953.1]
GH144
  Smal_2684 [ACF52384.1]
GH186
  Smal_0046 [ACF49751.1]
GHnc
  Smal_0153 [ACF49858.1]
  Smal_2444 [ACF52147.1]
  Smal_3447 [ACF53146.1]
  Smal_0876 [ACF50581.1]
GT2
  Smal_3534 [ACF53233.1]
  Smal_0558 [ACF50263.1]
  Smal_3579 [ACF53278.1]
  Smal_3962 [ACF53661.1]
  Smal_3057 [ACF52756.1]
  Smal_0494 [ACF50199.1]
  Smal_0511 [ACF50216.1]
  Smal_0634 [ACF50339.1]
  Smal_2718 [ACF52418.1]
  Smal_3096 [ACF52795.1]
  Smal_3168 [ACF52867.1]
  Smal_3919 [ACF53618.1]
GT4
  Smal_3348 [ACF53047.1]
  Smal_0818 [ACF50523.1]
  Smal_2836 [ACF52536.1]
  Smal_3169 [ACF52868.1]
  Smal_3171 [ACF52870.1]
  Smal_3580 [ACF53279.1]
GT9
  Smal_0849 [ACF50554.1]
GT19
  Smal_1253 [ACF50958.1]
GT20
  Smal_3155 [ACF52854.1]
GT28
  Smal_0602 [ACF50307.1]
GT30
  Smal_3345 [ACF53044.1]
GT41
  Smal_0720 [ACF50425.1]
GT51
  Smal_3058 [ACF52757.1]
  Smal_3241 [ACF52940.1]
  Smal_3022 [ACF52721.1]
  Smal_3095 [ACF52794.1]
GT60
  Smal_2352 [ACF52055.1]
GT83
  Smal_2993 [ACF52692.1]
GT119
  Smal_0601 [ACF50306.1]
  Smal_3450 [ACF53149.1]
  Smal_3449 [ACF53148.1]
GT121
  Smal_3581 [ACF53280.1]
  Smal_3347 [ACF53046.1]
GTnc
  Smal_0557 [ACF50262.1]
  Smal_3173 [ACF52872.1]
PL6
  Smal_2066 [ACF51770.1]
PL17
  Smal_2067 [ACF51771.1]
CE4+GH153
  Smal_2717 [ACF52417.1]
CE9
  Smal_3819 [ACF53518.1]
  Smal_3421 [ACF53120.1]
CE11
  Smal_0608 [ACF50313.1]
AA10+CBM73
  Smal_3877 [ACF53576.1]
  Smal_3878 [ACF53577.1]
CBM12+GH18
  Smal_0542 [ACF50247.1]
CBM32
  Smal_1702 [ACF51406.1]
  Smal_2680 [ACF52380.1]

The entry described above is Stenotrophomonas maltophilia R551-3.